EMBL GEMs Riemerella anatipestifer ATCC 11845 DSM 15868: Lipids
Organism: Riemerella anatipestifer ATCC 11845 DSM 15868
6 reactions and 5 genes.
The model file names no subsystems; reactions are grouped by the subsystem or pathway that their identifiers have in BiGG, VMH, KEGG or MetaCyc, so a group may be only a fragment of its pathway.

reaction | equation | compartment | EC | gene rule | PMID
ACACT5r_1: Acetyl CoA C acyltransferase  decanoyl CoA | Acetyl-CoA + Decanoyl CoA ⇌ 3-Oxododecanoyl-CoA + CoA | cytosol | 2.3.1.16 | RIEAN_RS00310 | -
ACACT6r_1: Acetyl CoA C acyltransferase  dodecanoyl CoA | Acetyl-CoA + Dodecanoyl CoA n C120CoA ⇌ 3-Oxotetradecanoyl-CoA + CoA | cytosol | - | RIEAN_RS00310 | -
ACOAD20: Acyl CoA dehydrogenase  2 methylbutnoyl CoA | O2 + 2 2-Methylbutanoyl-CoA → 2 H2O + 2 Trans-2-Methylbut-2-enoyl-CoA | cytosol | 1.3.99.2 | RIEAN_RS00315 or RIEAN_RS01935 | -
ACOAD4_1: Acyl CoA dehydrogenase  decanoyl CoA | NAD+ + Decanoyl CoA ⇌ Trans-Dec-2-enoyl-CoA + H+ + NADH | cytosol | 1.1.1, 1.3.99.3 | RIEAN_RS01950 | -
ACOAD5_1: Acyl CoA dehydrogenase  dodecanoyl CoA | NAD+ + Dodecanoyl CoA n C120CoA ⇌ H+ + NADH + Trans Dodec 2 enoyl CoA | cytosol | - | RIEAN_RS01950 | -
HACOADr: 3 hydroxyacyl CoA dehydrogenase | NAD+ + 3-Hydroxy-2-methylpropanoate → H+ + NADH + S Methylmalonate semialdehyde | cytosol | - | RIEAN_RS00305 | -